A KEGG organism pathway
Organism: Marmota marmota marmota (Alpine marmot) (Eukaryotes > Animals > Mammals > Rodents)
Projected from a reference pathway through KEGG orthologs, so not all of it need apply to this organism.

Interactions and regulation (reference wiring, genes placed by orthology)
- Key: -> activation, -| inhibition, => induced expression, =| repressed expression, --- binding, -+- dissociation, ..> indirect effect, -/- lost interaction, ... state change.
- Tgfb1/Tgfb2/Tgfb3 -> the complex of Tgfbr1 + Tgfbr2
- Tgfbr1 -> Smad3 (phosphorylation)
- Smad3 ... Smad3
- Smad3 => Cdkn1a
- Mapk8 group (Mapk8, Mapk10, Mapk9, 107144171 [JNK]) -> Smad3 (phosphorylation)
- Smad3 => Myc
- Egr2/Egr3 => Faslg
- Egr2/Egr3 --- Crebbp/Ep300
- Nfkb1 -| Nfkb1/Rela
- Nfkb1/Rela => Mmp9; Bcl2
- Nfkb1/Rela -+- Nfkbia
- Faslg -> Fas
- Fas -> Fadd
- Fadd -> the complex of Casp8 + Casp10
- the complex of Casp8 + Casp10 -> Bid; Casp3/107158031 [CASP3]
- Pik3cb group (Pik3cb, Pik3ca, Pik3cd, Pik3r1, Pik3r3, Pik3r2) -> Akt3/Akt1/Akt2 (phosphorylation, indirect effect)
- Akt3/Akt1/Akt2 -> Chuk/Ikbkb/Ikbkg (phosphorylation)
- Akt3/Akt1/Akt2 -| Bad (phosphorylation)
- Chuk/Ikbkb/Ikbkg -> Nfkbia
- Tp53 => Bax; Fas; Cdkn1a
- Cdkn1a -| the complex of Ccne2/Ccne1 + Cdk2; the complex of Cdk2 + Ccna2/Ccna1
- the complex of Ccne2/Ccne1 + Cdk2 -> Rb1
- Rb1 -+- E2f1/E2f2/E2f3
- Bcl2 -| Bax
- Apaf1 -> Casp9
- Apaf1 --- 107135575 [CYC] group (107135575 [CYC], 107136200 [CYC], 107146118 [CYC], 107149067 [CYC], 107151095 [CYC], 107161017 [CYC], 125618140 [CYC])
- Casp9 -> Casp3/107158031 [CASP3]
- Birc5/107147207 [BIRC5] -| Casp9; Casp3/107158031 [CASP3]
- Ccne2/Ccne1 -+- Rb1
- Jak1 group (Jak1, Jak2, Jak3, Tyk2) -> Stat1 group (Stat1, Stat2, Stat4, Stat5a, Stat6, 107150572 [STAT5B]); Stat3 (phosphorylation)
- Mapk8 group -> Jun; Smad4
- Nfatc1 group (Nfatc1, Nfatc2, Nfatc3, Nfatc4) => Tnf
- Calcium cation -> Ptk2b
- Grb2 -> Sos1/Sos2
- Sos1/Sos2 -> Hras/Kras/Nras
- Hras/Kras/Nras -> Araf/Braf/Raf1; Map3k1
- Araf/Braf/Raf1 -> Map2k1/Map2k2 (phosphorylation)
- Map2k1/Map2k2 -> Mapk3/Mapk1 (phosphorylation)
- Mapk3/Mapk1 -> Creb1 group (Creb1, Creb3l1, Creb3, Creb3l2, Creb3l4, Atf2, Atf4, Creb5, Atf6b) (phosphorylation, indirect effect)
- Prkca/Prkcb/Prkcg -> Araf/Braf/Raf1
- Nfkbia -+- Nfkb1/Rela
- the complex of Creb1 group + Atf2 => Cxcl8/125611315 [IL8]; Pcna
- Jun/Fos => Mmp9
- 107141269 [TLR2] -> the complex of Myd88 + Tirap
- the complex of Myd88 + Tirap -> the complex of Irak1 + Irak4
- the complex of Irak1 + Irak4 -> Tirap
- Nfkb1/Rela => Tnf; Il6
- Irak4 -> Tlr4; Traf6
- Tlr4 -> Ticam2
- Traf6 -> Tab1
- Map3k7 -> Chuk/Ikbkb/Ikbkg; Map2k1/Map2k2; Map2k6/107157178 [MAP2K3]; Map2k4/Map2k7 (phosphorylation)
- Chuk/Ikbkb/Ikbkg phosphorylates Nfkbia
- Map2k6/107157178 [MAP2K3] -> Mapk14 group (Mapk14, Mapk13, 107134469 [P38], 107134485 [P38], 107160230 [P38]) (phosphorylation)
- Mapk14 group -> Mapk10 group (Mapk8, Mapk10, Mapk9, Jun, 107144171 [JNK])
- Map2k1/Map2k2 -> Mapk14 group; Mapk8 group (phosphorylation)
- Mapk8 group -> Mapk10 group (phosphorylation)
- 107134700 [IFNA] group (107134700 [IFNA], 107135123 [IFNA], 107147930 [IFNA], 107156481 [IFNA], 107156482 [IFNA], 107156485 [IFNA], 107156486 [IFNA], 107156487 [IFNA], 107156488 [IFNA]) -> Ifnar1
- Ifnar1 -> the complex of Stat1 + Stat2 (phosphorylation, indirect effect)
- the complex of Stat1 + Stat2 => Myd88
- Rigi -> Mavs
- Mavs -> Traf3
- Traf3 -> Tbk1
- Ifih1 -> Mavs
- the complex of Tbk1 + Ikbke -> Irf3/Irf7 (phosphorylation)
- Irf3/Irf7 => 107134700 [IFNA] group; Ifnb1/107156465 [IFNB]

Genes
- Pik3cb (107143149): phosphatidylinositol 4,5-bisphosphate 3-kinase catalytic subunit beta isoform isoform X1 [K00922; EC 2.7.1.153]
- Pik3ca (107149519): phosphatidylinositol 4,5-bisphosphate 3-kinase catalytic subunit alpha isoform [K00922; EC 2.7.1.153]
- Pik3cd (107155522): phosphatidylinositol 4,5-bisphosphate 3-kinase catalytic subunit delta isoform isoform X1 [K00922; EC 2.7.1.153]
- Mmp9 (107136735): matrix metalloproteinase-9 [K01403; EC 3.4.24.35]
- Apaf1 (107139684): LOW QUALITY PROTEIN: apoptotic protease-activating factor 1 [K02084]
- Bad (107135974): bcl2-associated agonist of cell death [K02158]
- Bax (107151268): apoptosis regulator BAX isoform X1 [K02159]
- Bcl2 (107139463): apoptosis regulator Bcl-2 isoform X1 [K02161]
- Casp3 (107142678): caspase-3 isoform X1 [K02187; EC 3.4.22.56]
- 107158031: caspase-3-like [K02187; EC 3.4.22.56]
- Cdk2 (107140193): cyclin-dependent kinase 2 isoform X1 [K02206; EC 2.7.11.22]
- Fadd (107157044): FAS-associated death domain protein [K02373]
- Nfkb1 (107141352): nuclear factor NF-kappa-B p105 subunit isoform X1 [K02580]
- Pik3r1 (107139438): phosphatidylinositol 3-kinase regulatory subunit alpha isoform X2 [K02649]
- Pik3r3 (107141811): phosphatidylinositol 3-kinase regulatory subunit gamma [K02649]
- Pik3r2 (107145061): phosphatidylinositol 3-kinase regulatory subunit beta [K02649]
- Prkca (107158309): protein kinase C alpha type [K02677; EC 2.7.11.13]
- Hras (107157108): GTPase HRas isoform X1 [K02833]
- Sos1 (107137015): son of sevenless homolog 1 [K03099]
- Sos2 (107143517): son of sevenless homolog 2 [K03099]
- Tnf (107143715): tumor necrosis factor [K03156]
- Traf3 (107150805): TNF receptor-associated factor 3 isoform X1 [K03174]
- Traf6 (107135761): TNF receptor-associated factor 6 [K03175; EC 2.3.2.27]
- Grb2 (107157785): growth factor receptor-bound protein 2 [K04364]
- Braf (107149118): serine/threonine-protein kinase B-raf isoform X7 [K04365; EC 2.7.11.1]
- Raf1 (107150090): RAF proto-oncogene serine/threonine-protein kinase isoform X2 [K04366; EC 2.7.11.1]
- Map2k1 (107138000): dual specificity mitogen-activated protein kinase kinase 1 isoform X1 [K04368; EC 2.7.12.2]
- Map2k2 (107157283): dual specificity mitogen-activated protein kinase kinase 2 [K04369; EC 2.7.12.2]
- Mapk3 (107146562): mitogen-activated protein kinase 3 [K04371; EC 2.7.11.24]
- Mapk1 (107154676): mitogen-activated protein kinase 1 [K04371; EC 2.7.11.24]
- Atf4 (107155865): cyclic AMP-dependent transcription factor ATF-4 [K04374]
- Elk1 (107144330): ETS domain-containing protein Elk-1 [K04375]
- Myc (107142789): myc proto-oncogene protein [K04377]
- Fos (107149351): protein c-Fos [K04379]
- Tgfbr2 (107145534): TGF-beta receptor type-2 isoform X1 [K04388; EC 2.7.11.30]
- Faslg (107147374): tumor necrosis factor ligand superfamily member 6 [K04389]
- Fas (107153328): tumor necrosis factor receptor superfamily member 6 [K04390]
- Casp8 (107138607): caspase-8 isoform X1 [K04398; EC 3.4.22.61]
- Casp9 (107142215): caspase-9 [K04399; EC 3.4.22.62]
- Casp10 (107138606): caspase-10 isoform X1 [K04400; EC 3.4.22.63]
- Tab1 (107155868): TGF-beta-activated kinase 1 and MAP3K7-binding protein 1 isoform X1 [K04403]
- Tab2 (107156048): TGF-beta-activated kinase 1 and MAP3K7-binding protein 2 isoform X1 [K04404]
- Map3k1 (107151930): mitogen-activated protein kinase kinase kinase 1 [K04416; EC 2.7.11.25]
- Map3k7 (107153854): mitogen-activated protein kinase kinase kinase 7 isoform X1 [K04427; EC 2.7.11.25]
- Map2k4 (107158053): dual specificity mitogen-activated protein kinase kinase 4 [K04430; EC 2.7.12.2]
- Map2k7 (107157355): dual specificity mitogen-activated protein kinase kinase 7 isoform X1 [K04431; EC 2.7.12.2]
- 107157178: dual specificity mitogen-activated protein kinase kinase 3 isoform X1 [K04432; EC 2.7.12.2]
- Map2k6 (107157181): dual specificity mitogen-activated protein kinase kinase 6 isoform X2 [K04433; EC 2.7.12.2]
- 107144171: LOW QUALITY PROTEIN: mitogen-activated protein kinase 8-like [K04440; EC 2.7.11.24]
- Mapk8 (107153372): mitogen-activated protein kinase 8 isoform X1 [K04440; EC 2.7.11.24]
- Mapk10 (107153644): mitogen-activated protein kinase 10 isoform X1 [K04440; EC 2.7.11.24]
- Mapk9 (107159793): mitogen-activated protein kinase 9 isoform X1 [K04440; EC 2.7.11.24]
- 107134469: mitogen-activated protein kinase 12 isoform X1 [K04441; EC 2.7.11.24]
- 107134485: mitogen-activated protein kinase 11 [K04441; EC 2.7.11.24]
- Mapk14 (107143838): mitogen-activated protein kinase 14 isoform X1 [K04441; EC 2.7.11.24]
- Mapk13 (107143841): mitogen-activated protein kinase 13 isoform X3 [K04441; EC 2.7.11.24]
- 107160230: mitogen-activated protein kinase 12-like isoform X1 [K04441; EC 2.7.11.24]
- Nfatc1 (107153998): nuclear factor of activated T-cells, cytoplasmic 1 isoform X5 [K04446]
- Jak2 (107148240): tyrosine-protein kinase JAK2 isoform X1 [K04447; EC 2.7.10.2]
- Jun (107141712): transcription factor Jun [K04448]
- Atf2 (107136939): LOW QUALITY PROTEIN: cyclic AMP-dependent transcription factor ATF-2 [K04450]
- Tp53 (107158007): cellular tumor antigen p53 [K04451]
- Akt3 (107140468): RAC-gamma serine/threonine-protein kinase isoform X2 [K04456; EC 2.7.11.1]
- Akt1 (107151082): RAC-alpha serine/threonine-protein kinase isoform X1 [K04456; EC 2.7.11.1]
- Akt2 (107151462): RAC-beta serine/threonine-protein kinase isoform X1 [K04456; EC 2.7.11.1]
- Chuk (107149793): inhibitor of nuclear factor kappa-B kinase subunit alpha isoform X1 [K04467; EC 2.7.11.10]
- Crebbp (107146666): CREB-binding protein isoform X1 [K04498; EC 2.3.1.48]
- Ep300 (107155853): histone acetyltransferase p300 isoform X1 [K04498; EC 2.3.1.48]
- Smad4 (107139501): mothers against decapentaplegic homolog 4 isoform X1 [K04501]
- Tgfbr1 (107147762): TGF-beta receptor type-1 isoform X2 [K04674; EC 2.7.11.30]
- Stat3 (107150570): signal transducer and activator of transcription 3 isoform X1 [K04692]
- Bid (107155037): BH3-interacting domain death agonist isoform X1 [K04726]
- Myd88 (107145496): myeloid differentiation primary response protein MyD88 [K04729]
- Irak1 (107160297): interleukin-1 receptor-associated kinase 1 isoform X1 [K04730; EC 2.7.11.1]
- Irak4 (107148556): interleukin-1 receptor-associated kinase 4 isoform X1 [K04733; EC 2.7.11.1]
- Nfkbia (107143750): NF-kappa-B inhibitor alpha [K04734]
- Rela (107156942): transcription factor p65 [K04735]
- Pcna (107139815): proliferating cell nuclear antigen [K04802]
- Ifnar1 (107136440): interferon alpha/beta receptor 1 isoform X1 [K05130]
- Tlr3 (107142654): toll-like receptor 3 [K05401]
- Tirap (107153503): toll/interleukin-1 receptor domain-containing adapter protein isoform X1 [K05403]
- Il6 (107146026): interleukin-6 [K05405]
- Ticam2 (107144766): TRIF-related adaptor molecule [K05409]
- Tbk1 (107140093): serine/threonine-protein kinase TBK1 [K05410; EC 2.7.11.10]
- Irf3 (107151239): interferon regulatory factor 3 isoform X1 [K05411]
- 107134700: interferon alpha-5-like [K05414]
- 107135123: interferon alpha-13-like [K05414]
- 107147930: interferon alpha-5-like [K05414]
- 107156481: interferon alpha-5-like [K05414]
- 107156482: interferon alpha-5-like [K05414]
- 107156485: interferon alpha-5-like [K05414]
- 107156486: interferon alpha-5-like [K05414]
- 107156487: interferon alpha-5-like [K05414]
- 107156488: interferon alpha-5-like [K05414]
- 107156465: interferon beta-like [K05415]
- Ifnb1 (107156489): interferon beta [K05415]
- Creb1 (107138645): cyclic AMP-responsive element-binding protein 1 isoform X2 [K05870]
- Ptk2b (107153900): protein-tyrosine kinase 2-beta isoform X3 [K05871; EC 2.7.10.2]
- Hspg2 (107141564): basement membrane-specific heparan sulfate proteoglycan core protein [K06255]
- Rb1 (107141039): retinoblastoma-associated protein isoform X2 [K06618]
- E2f3 (107149286): transcription factor E2F3 [K06620]
- Cdkn1a (107143854): cyclin-dependent kinase inhibitor 1 [K06625]
- Ccne2 (107142513): G1/S-specific cyclin-E2 isoform X1 [K06626]
- Ccne1 (107151531): G1/S-specific cyclin-E1 isoform X2 [K06626]
- Ccna2 (107136738): cyclin-A2 isoform X1 [K06627]
- Ccna1 (107140851): cyclin-A1 [K06627]
- Ikbkb (107159633): inhibitor of nuclear factor kappa-B kinase subunit beta isoform X1 [K07209; EC 2.7.11.10]
- Ikbkg (107160284): NF-kappa-B essential modulator isoform X3 [K07210]
- Ikbke (107140610): inhibitor of nuclear factor kappa-B kinase subunit epsilon [K07211; EC 2.7.11.10]
- Kras (107152729): GTPase KRas isoform X1 [K07827]
- Nras (107156178): GTPase NRas [K07828]
- 107147207: baculoviral IAP repeat-containing protein 5 [K08731]
- Birc5 (125610369): baculoviral IAP repeat-containing protein 5 isoform X1 [K08731]
- 107135575: cytochrome c [K08738]
- 107136200: cytochrome c [K08738]
- 107146118: cytochrome c [K08738]
- 107149067: cytochrome c [K08738]
- 107151095: cytochrome c [K08738]
- 107161017: cytochrome c [K08738]
- 125618140: cytochrome c [K08738]
- Araf (107144326): serine/threonine-protein kinase A-Raf isoform X1 [K08845; EC 2.7.11.1]
- Creb5 (107146134): cyclic AMP-responsive element-binding protein 5 isoform X2 [K09047]
- Creb3l1 (107135791): cyclic AMP-responsive element-binding protein 3-like protein 1 isoform X3 [K09048]
- Creb3 (107147808): cyclic AMP-responsive element-binding protein 3 [K09048]
- Creb3l2 (107149021): cyclic AMP-responsive element-binding protein 3-like protein 2 [K09048]
- Creb3l4 (107156760): cyclic AMP-responsive element-binding protein 3-like protein 4 isoform X1 [K09048]
- Atf6b (107143753): cyclic AMP-dependent transcription factor ATF-6 beta isoform X1 [K09049]
- E2f2 (107141554): transcription factor E2F2 isoform X1 [K09389]
- Irf7 (107157099): interferon regulatory factor 7 [K09447]
- Cxcl8 (107158812): interleukin-8 [K10030]
- 125611315: C-X-C motif chemokine 15-like [K10030]
- Ddb2 (107135807): DNA damage-binding protein 2 isoform X1 [K10140]
- 107141269: toll-like receptor 2 [K10159]
- Tlr4 (107152144): toll-like receptor 4 isoform X1 [K10160]
- Ddb1 (107135889): DNA damage-binding protein 1 [K10610]
- Jak1 (107141689): tyrosine-protein kinase JAK1 isoform X1 [K11217; EC 2.7.10.2]
- Jak3 (107145057): tyrosine-protein kinase JAK3 isoform X1 [K11218; EC 2.7.10.2]
- Tyk2 (107145176): non-receptor tyrosine-protein kinase TYK2 isoform X1 [K11219; EC 2.7.10.2]
- Stat1 (107138551): signal transducer and activator of transcription 1-alpha/beta isoform X1 [K11220]
- Stat2 (107140168): signal transducer and activator of transcription 2 isoform X1 [K11221]
- Stat4 (107138552): signal transducer and activator of transcription 4 [K11222]
- Stat5a (107150571): signal transducer and activator of transcription 5A isoform X1 [K11223]
- 107150572: signal transducer and activator of transcription 5B isoform X1 [K11224]
- Stat6 (107140146): signal transducer and activator of transcription 6 isoform X1 [K11225]
- Ddx3x (107144200): ATP-dependent RNA helicase DDX3X isoform X1 [K11594; EC 5.6.2.7]
- 107158746: ATP-dependent RNA helicase DDX3X-like [K11594; EC 5.6.2.7]
- Egr2 (107158232): early growth response protein 2 [K12496]
- Egr3 (107153923): early growth response protein 3 [K12497]
- Rigi (107147861): antiviral innate immune response receptor RIG-I isoform X1 [K12646; EC 5.6.2.6]
- Ifih1 (107136888): interferon-induced helicase C domain-containing protein 1 isoform X1 [K12647; EC 5.6.2.6]
- Mavs (107139692): mitochondrial antiviral-signaling protein [K12648]
- Tgfb1 (107151630): transforming growth factor beta-1 proprotein [K13375]
- Tgfb2 (107140543): transforming growth factor beta-2 proprotein isoform X2 [K13376]
- Tgfb3 (107149439): transforming growth factor beta-3 proprotein [K13377]
- Slc10a1 (107146475): sodium/bile acid cotransporter [K14341]
- Vdac3 (107159648): voltage-dependent anion-selective channel protein 3 isoform X1 [K15041]
- Ywhab (107136476): 14-3-3 protein beta/theta/zeta [K16197]
- Ywhaq (107137508): 14-3-3 protein beta/theta/zeta [K16197]
- 107139604: 14-3-3 protein beta/theta/zeta [K16197]
- Ywhaz (107142838): 14-3-3 protein beta/theta/zeta [K16197]
- 107150205: 14-3-3 protein beta/theta/zeta [K16197]
- Nfatc2 (107137245): nuclear factor of activated T-cells, cytoplasmic 2 isoform X2 [K17332]
- Nfatc3 (107151069): nuclear factor of activated T-cells, cytoplasmic 3 [K17333]
- Nfatc4 (107147440): nuclear factor of activated T-cells, cytoplasmic 4 [K17334]
- E2f1 (107140105): transcription factor E2F1 [K17454]
- Prkcb (107146552): protein kinase C beta type isoform X1 [K19662; EC 2.7.11.13]
- Prkcg (107158898): protein kinase C gamma type [K19663; EC 2.7.11.13]
- Smad3 (107137992): mothers against decapentaplegic homolog 3 isoform X2 [K23605]

Name of this pathway: Hepatitis B - Marmota marmota marmota (Alpine marmot)
KEGG pathway mmma05161
Class: Human Diseases > Infectious disease: viral
